beta-Lactam resistance - Mucispirillum schaedleri
KEGG pathway msch01501
Organism: Mucispirillum schaedleri (Prokaryotes > Bacteria > Deferribacterota > Mucispirillum)
Genes are placed on KEGG's reference pathway by orthology. The organism may not use every step.
Class: Human Diseases > Drug resistance: antimicrobial

[Interactions and regulation (reference wiring, genes placed by orthology)]
- N508_001671 [ompC] activates beta-Lactam antibiotics.
- beta-Lactam antibiotics inhibits mrcA, mrdA, pbpB and the complex of bepE + acrA/mexA + N508_002038 [tolC].

[Genes]
- N508_001671: hypothetical protein [K09475]
- acrA (N508_000733): Multidrug efflux pump subunit AcrA [K03585]
- mexA (N508_001406): Multidrug resistance protein MexA [K03585]
- bepE (N508_000732): Efflux pump membrane transporter BepE [K18138]
- N508_002038: hypothetical protein [K12340]
- mrcA (N508_001795): Penicillin-binding protein 1A [K05366; EC 2.4.99.28, 3.4.16.4]
- mrdA (N508_000364): Peptidoglycan D,D-transpeptidase MrdA [K05515; EC 3.4.16.4]
- pbpB (N508_002061): Penicillin-binding protein PbpB [K03587; EC 3.4.16.4]
